Organism: Centipeda periodontii DSM 2778. Proteins placed by automatic annotation (unreviewed entries).

Member: preQ1 synthase (EC 1.7.1.13). Genes: queF (HMPREF9081_1175, F5RLV9)
  7-aminomethyl-7-carbaguanine + 2 NADP(+) = 7-cyano-7-carbaguanine + 2 NADPH + 3 H(+) [RHEA:13409]
Member: tRNA-guanosine(34) preQ1 transglycosylase (EC 2.4.2.29). Genes: tgt (HMPREF9081_1209, F5RLQ4)
  7-aminomethyl-7-carbaguanine + guanosine(34) in tRNA = 7-aminomethyl-7-carbaguanosine(34) in tRNA + guanine [RHEA:24104]
Member: S-adenosylmethionine:tRNA ribosyltransferase-isomerase (EC 2.4.99.17). Genes: queA (HMPREF9081_1360, F5RM74)
  7-aminomethyl-7-carbaguanosine(34) in tRNA + S-adenosyl-L-methionine = epoxyqueuosine(34) in tRNA + adenine + L-methionine + 2 H(+) [RHEA:32155]
Member: epoxyqueuosine reductase (EC 1.17.99.6). Genes: queH (HMPREF9081_1358, F5RM72)
  epoxyqueuosine(34) in tRNA + AH2 = queuosine(34) in tRNA + A + H2O [RHEA:32159]

Pathway: tRNA-queuosine biosynthesis (trna modification) in Centipeda periodontii DSM 2778.
